Protein lipoylation via endogenous pathway in Aquabacterium olei

Class: Protein modification. Proteins placed by automatic annotation (unreviewed entries).

Sub-pathway: protein N(6)-(lipoyl)lysine from octanoyl-[acyl-carrier-protein]
Step 1 of 2: lipoyl(octanoyl) transferase (EC 2.3.1.181). Genes: lipB (DEH84_01630, A0A2U8FX53)
  octanoyl-[ACP] + L-lysyl-[protein] = N(6)-octanoyl-L-lysyl-[protein] + holo-[ACP] + H(+) [RHEA:17665]
Step 2 of 2: lipoyl synthase (EC 2.8.1.8). Genes: lipA (DEH84_01635, A0A2U8FMR0)
  [[Fe-S] cluster scaffold protein carrying a second [4Fe-4S](2+) cluster] + N(6)-octanoyl-L-lysyl-[protein] + 2 oxidized [2Fe-2S]-[ferredoxin] + 2 S-adenosyl-L-methionine + 4 H(+) = [[Fe-S] cluster scaffold protein] + N(6)-[(R)-dihydrolipoyl]-L-lysyl-[protein] + 4 Fe(3+) + 2 hydrogen sulfide + 2 5'-deoxyadenosine + 2 L-methionine + 2 reduced [2Fe-2S]-[ferredoxin] [RHEA:16585]
